A KEGG organism pathway
Organism: Thalassolituus oleivorans MIL-1 (Prokaryotes > Bacteria > other Gammaproteobacteria > Thalassolituus)
Projected from a reference pathway through KEGG orthologs, so not all of it need apply to this organism.

Reactions:
  1D-myo-Inositol 3-phosphate => myo-Inositol. 1D-myo-Inositol 3-phosphate + H2O <=> myo-Inositol + Orthophosphate (R01187, EC 3.1.3.25). Catalysed by myo-inositol-1(or 4)-monophosphatase: TOL_0943, TOL_3353.
  Inositol 1-phosphate => myo-Inositol. Inositol 1-phosphate + H2O <=> myo-Inositol + Orthophosphate (R01185, EC 3.1.3.25). Catalysed by myo-inositol-1(or 4)-monophosphatase: TOL_0943, TOL_3353.
  Glycerone phosphate => D-Glyceraldehyde 3-phosphate. D-Glyceraldehyde 3-phosphate <=> Glycerone phosphate (R01015, EC 5.3.1.1). Catalysed by triosephosphate isomerase (TIM): TOL_2721.
  myo-Inositol 4-phosphate => myo-Inositol. myo-Inositol 4-phosphate + H2O <=> myo-Inositol + Orthophosphate (R01186, EC 3.1.3.25). Catalysed by myo-inositol-1(or 4)-monophosphatase: TOL_0943, TOL_3353.
  Phytic acid => D-myo-Inositol 1,2,4,5,6-pentakisphosphate. Phytic acid + H2O <=> D-myo-Inositol 1,2,4,5,6-pentakisphosphate + Orthophosphate (R03371, EC 3.1.3.8). Catalysed by 3-phytase: TOL_2255.

The pathway described above: Inositol phosphate metabolism - Thalassolituus oleivorans MIL-1
KEGG pathway tol00562
Class: Metabolism > Carbohydrate metabolism
